Pathway: Arginine biosynthesis - Mycoplasmopsis meleagridis
KEGG pathway mmel00220
Organism: Mycoplasmopsis meleagridis (Prokaryotes > Bacteria > Mycoplasmatota > Mycoplasmopsis)
Projected from a reference pathway through KEGG orthologs, so not all of it need apply to this organism.
Only part of this genome's gene assignments is listed here.
Class: Metabolism > Amino acid metabolism

Reactions:
- Carbamoyl phosphate => L-Citrulline. Carbamoyl phosphate + L-Ornithine <=> Orthophosphate + L-Citrulline (R01398, EC 2.1.3.3). Catalysed by ornithine carbamoyltransferase: pyrB (NCTC10153_00325).
- Ammonia <=> Carbamoyl phosphate. ATP + Ammonia + HCO3- <=> ADP + Carbamoyl phosphate + H2O (R00150, EC 2.7.2.2). Catalysed by carbamate kinase: arcC (NCTC10153_00324).
- L-Arginine <=> L-Citrulline. L-Arginine + H2O <=> L-Citrulline + Ammonia (R00552, EC 3.5.3.6). Catalysed by arginine deiminase: arcA (NCTC10153_00326).
